# DNA damage response > homologous recombination repair (HR) > BRCA1-BARD1 DNA-damage response heterodimer

Organism: Eragrostis curvula
Source: MapMan bin assignment (PLAZA 5.0)

DNA damage response > homologous recombination repair (HR) > BRCA1-BARD1 DNA-damage response heterodimer > component BRCA1/BARD1 (4):
EJB05_17503 EJB05_36110 EJB05_36857 EJB05_38797

Identifier: 14.3.1
Parent bin: DNA damage response > homologous recombination repair (HR)
Child terms with annotated genes: DNA damage response > homologous recombination repair (HR) > BRCA1-BARD1 DNA-damage response heterodimer > component BRCA1/BARD1 (4)
